# Lipoic acid metabolism - Hetaerina americana (American ruby spot damselfly)
KEGG pathway hamr00785
Organism: Hetaerina americana (American ruby spot damselfly) (Eukaryotes > Animals > Insects > other Insecta)
Derived from the reference map by orthology, which does not show that the pathway is active here.
Class: Metabolism > Metabolism of cofactors and vitamins

Pyruvate oxidation, pyruvate => acetyl-CoA (module M00307, complete in this genome)
1) Pyruvate + Thiamin diphosphate => 2-(alpha-Hydroxyethyl)thiamine diphosphate. Pyruvate + Thiamin diphosphate <=> 2-(alpha-Hydroxyethyl)thiamine diphosphate + CO2 (R00014, EC 1.2.4.1). Catalysed by pyruvate dehydrogenase E1 component subunit alpha: 139700967; pyruvate dehydrogenase E1 component subunit beta: Pdhb (139696357).
2) 2-(alpha-Hydroxyethyl)thiamine diphosphate + Enzyme N6-(lipoyl)lysine <=> [Dihydrolipoyllysine-residue acetyltransferase] S-acetyldihydrolipoyllysine + Thiamin diphosphate (R03270, EC 1.2.4.1). Catalysed by pyruvate dehydrogenase E1 component subunit alpha: 139700967; pyruvate dehydrogenase E1 component subunit beta: Pdhb.
3) [Dihydrolipoyllysine-residue acetyltransferase] S-acetyldihydrolipoyllysine => Acetyl-CoA + Enzyme N6-(dihydrolipoyl)lysine. Acetyl-CoA + Enzyme N6-(dihydrolipoyl)lysine <=> CoA + [Dihydrolipoyllysine-residue acetyltransferase] S-acetyldihydrolipoyllysine (R02569, EC 2.3.1.12). Catalysed by pyruvate dehydrogenase E2 component (dihydrolipoyllysine-residue acetyltransferase): muc (139696929).
- Alternative to steps 1-3: Pyruvate => Acetyl-CoA. Pyruvate + CoA + NAD+ <=> Acetyl-CoA + CO2 + NADH + H+ (R00209, EC 1.2.1.104). Catalysed by pyruvate dehydrogenase E1 component subunit alpha: 139700967; pyruvate dehydrogenase E1 component subunit beta: Pdhb; dihydrolipoyl dehydrogenase: 139690165; pyruvate dehydrogenase E2 component (dihydrolipoyllysine-residue acetyltransferase): muc.
4) Enzyme N6-(dihydrolipoyl)lysine <=> Enzyme N6-(lipoyl)lysine. Enzyme N6-(dihydrolipoyl)lysine + NAD+ <=> Enzyme N6-(lipoyl)lysine + NADH + H+ (R07618, EC 1.8.1.4). Catalysed by dihydrolipoyl dehydrogenase: 139690165.

Glycine cleavage system (module M00621, complete in this genome)
1) Glycine + Lipoylprotein <=> [Protein]-S8-aminomethyldihydrolipoyllysine + CO2 (R03425, EC 1.4.4.2). Catalysed by glycine cleavage system P protein (glycine dehydrogenase): 139690745.
2) [Protein]-S8-aminomethyldihydrolipoyllysine + Tetrahydrofolate <=> Dihydrolipoylprotein + 5,10-Methylenetetrahydrofolate + Ammonia (R04125, EC 2.1.2.10). Catalysed by glycine cleavage system T protein (aminomethyltransferase): 139698604.
3) Dihydrolipoylprotein <=> Lipoylprotein. Dihydrolipoylprotein + NAD+ <=> Lipoylprotein + NADH + H+ (R03815, EC 1.8.1.4). Catalysed by dihydrolipoyl dehydrogenase: 139690165.
4) From the substrate of step 2: Glycine + Tetrahydrofolate => Ammonia + 5,10-Methylenetetrahydrofolate. Glycine + Tetrahydrofolate + NAD+ <=> 5,10-Methylenetetrahydrofolate + Ammonia + CO2 + NADH + H+ (R01221, EC 1.4.1.27). Catalysed by glycine cleavage system P protein (glycine dehydrogenase): 139690745; dihydrolipoyl dehydrogenase: 139690165; glycine cleavage system T protein (aminomethyltransferase): 139698604; glycine cleavage system H protein: ppl (139690293).

Lipoic acid biosynthesis, animals and bacteria, octanoyl-ACP => dihydrolipoyl-H => dihydrolipoyl-E2 (module M00883, complete in this genome)
1) Octanoyl-[acp] => [Glycine cleavage system H]-N6-octanoyl-L-lysine. Octanoyl-[acp] + Glycine cleavage system H <=> [Glycine cleavage system H]-N6-octanoyl-L-lysine + Acyl-carrier protein (R12428, EC 2.3.1.181). Catalysed by lipoyl(octanoyl) transferase 2: Lipt2 (139690567).
2) [Glycine cleavage system H]-N6-octanoyl-L-lysine => Dihydrolipoylprotein. [Glycine cleavage system H]-N6-octanoyl-L-lysine + [Fe-S] cluster scaffold protein carrying a [4Fe-4S]2+ cluster + 2 S-Adenosyl-L-methionine + 2 Reduced [2Fe-2S] ferredoxin + 8 H+ <=> Dihydrolipoylprotein + [Fe-S] cluster scaffold protein + 2 Hydrogen sulfide + 4 Fe2+ + 2 L-Methionine + 2 5'-Deoxyadenosine + 2 Oxidized [2Fe-2S] ferredoxin (R12424, EC 2.8.1.8). Catalysed by lipoyl synthase: Las (139697710).
3) Dihydrolipoylprotein => Enzyme N6-(dihydrolipoyl)lysine. Dihydrolipoylprotein + Lipoyl-carrier protein E2 <=> Glycine cleavage system H + Enzyme N6-(dihydrolipoyl)lysine (R12432, EC 2.3.1.204). Catalysed by lipoyltransferase 1: Lipt1 (139687665).

Lipoic acid biosynthesis, plants and bacteria, octanoyl-ACP => dihydrolipoyl-E2/H (module M00881, partly present)
1) Octanoyl-[acp] => [Lipoyl-carrier protein E2]-N6-octanoyl-L-lysine. Octanoyl-[acp] + Lipoyl-carrier protein E2 <=> [Lipoyl-carrier protein E2]-N6-octanoyl-L-lysine + Acyl-carrier protein (R12427, EC 2.3.1.181). Catalysed by lipoyltransferase 1: Lipt1.
2) [Lipoyl-carrier protein E2]-N6-octanoyl-L-lysine => Enzyme N6-(dihydrolipoyl)lysine. [Lipoyl-carrier protein E2]-N6-octanoyl-L-lysine + [Fe-S] cluster scaffold protein carrying a [4Fe-4S]2+ cluster + 2 S-Adenosyl-L-methionine + 2 Reduced [2Fe-2S] ferredoxin + 8 H+ <=> Enzyme N6-(dihydrolipoyl)lysine + [Fe-S] cluster scaffold protein + 2 Hydrogen sulfide + 4 Fe2+ + 2 L-Methionine + 2 5'-Deoxyadenosine + 2 Oxidized [2Fe-2S] ferredoxin (R12423, EC 2.8.1.8). Catalysed by lipoyl synthase: Las.
3) From the substrate of step 1: Octanoyl-[acp] => [Glycine cleavage system H]-N6-octanoyl-L-lysine. Reaction R12428 (Lipt2), as in step 1 of module M00883.
4) [Glycine cleavage system H]-N6-octanoyl-L-lysine => Dihydrolipoylprotein. Reaction R12424 (Las), as in step 2 of module M00883.

Further reactions
- Links Enzyme N6-(dihydrolipoyl)lysine + 2-Methylpropanoyl-CoA and [Dihydrolipoyllysine-residue (2-methylpropanoyl)transferase] S-(2-methylpropanoyl)dihydrolipoyllysine. 2-Methylpropanoyl-CoA + Enzyme N6-(dihydrolipoyl)lysine <=> CoA + [Dihydrolipoyllysine-residue (2-methylpropanoyl)transferase] S-(2-methylpropanoyl)dihydrolipoyllysine (R02662, EC 2.3.1.168). Catalysed by 2-oxoisovalerate dehydrogenase E2 component (dihydrolipoyl transacylase): Dbct (139694649).
- Links Enzyme N6-(dihydrolipoyl)lysine + (S)-2-Methylbutanoyl-CoA and [Dihydrolipoyllysine-residue (2-methylpropanoyl)transferase] S-(2-methylbutanoyl)dihydrolipoyllysine. (S)-2-Methylbutanoyl-CoA + Enzyme N6-(dihydrolipoyl)lysine <=> CoA + [Dihydrolipoyllysine-residue (2-methylpropanoyl)transferase] S-(2-methylbutanoyl)dihydrolipoyllysine (R03174, EC 2.3.1.168). Catalysed by 2-oxoisovalerate dehydrogenase E2 component (dihydrolipoyl transacylase): Dbct.
- Links Enzyme N6-(dihydrolipoyl)lysine + 3-Methylbutanoyl-CoA and [Dihydrolipoyllysine-residue (2-methylpropanoyl)transferase] S-(3-methylbutanoyl)dihydrolipoyllysine. 3-Methylbutanoyl-CoA + Enzyme N6-(dihydrolipoyl)lysine <=> CoA + [Dihydrolipoyllysine-residue (2-methylpropanoyl)transferase] S-(3-methylbutanoyl)dihydrolipoyllysine (R04097, EC 2.3.1.168). Catalysed by 2-oxoisovalerate dehydrogenase E2 component (dihydrolipoyl transacylase): Dbct.
- 2-Oxoglutarate + Thiamin diphosphate => 3-Carboxy-1-hydroxypropyl-ThPP. 2-Oxoglutarate + Thiamin diphosphate <=> 3-Carboxy-1-hydroxypropyl-ThPP + CO2 (R00621, EC 1.2.4.2). Catalysed by 2-oxoglutarate dehydrogenase E1 component: Ogdh (139686747).
- 3-Carboxy-1-hydroxypropyl-ThPP + Enzyme N6-(lipoyl)lysine <=> [Dihydrolipoyllysine-residue succinyltransferase] S-succinyldihydrolipoyllysine + Thiamin diphosphate (R03316, EC 1.2.4.2). Catalysed by 2-oxoglutarate dehydrogenase E1 component: Ogdh.
- Links Thiamin diphosphate + 3-Methyl-2-oxobutanoic acid and 2-Methyl-1-hydroxypropyl-ThPP. 3-Methyl-2-oxobutanoic acid + Thiamin diphosphate <=> 2-Methyl-1-hydroxypropyl-ThPP + CO2 (R07599, EC 1.2.4.4). Catalysed by 2-oxoisovalerate dehydrogenase E1 component subunit alpha: BckdhA (139691356); 2-oxoisovalerate dehydrogenase E1 component subunit beta: BckdhB (139699084).
- Links 2-Methyl-1-hydroxypropyl-ThPP + Enzyme N6-(lipoyl)lysine and Thiamin diphosphate + [Dihydrolipoyllysine-residue (2-methylpropanoyl)transferase] S-(2-methylpropanoyl)dihydrolipoyllysine. 2-Methyl-1-hydroxypropyl-ThPP + Enzyme N6-(lipoyl)lysine <=> [Dihydrolipoyllysine-residue (2-methylpropanoyl)transferase] S-(2-methylpropanoyl)dihydrolipoyllysine + Thiamin diphosphate (R07600, EC 1.2.4.4). Catalysed by 2-oxoisovalerate dehydrogenase E1 component subunit alpha: BckdhA; 2-oxoisovalerate dehydrogenase E1 component subunit beta: BckdhB.
- Links Thiamin diphosphate + 4-Methyl-2-oxopentanoate and 3-Methyl-1-hydroxybutyl-ThPP. 4-Methyl-2-oxopentanoate + Thiamin diphosphate <=> 3-Methyl-1-hydroxybutyl-ThPP + CO2 (R07601, EC 1.2.4.4). Catalysed by 2-oxoisovalerate dehydrogenase E1 component subunit alpha: BckdhA; 2-oxoisovalerate dehydrogenase E1 component subunit beta: BckdhB.
- Links 3-Methyl-1-hydroxybutyl-ThPP + Enzyme N6-(lipoyl)lysine and Thiamin diphosphate + [Dihydrolipoyllysine-residue (2-methylpropanoyl)transferase] S-(3-methylbutanoyl)dihydrolipoyllysine. 3-Methyl-1-hydroxybutyl-ThPP + Enzyme N6-(lipoyl)lysine <=> [Dihydrolipoyllysine-residue (2-methylpropanoyl)transferase] S-(3-methylbutanoyl)dihydrolipoyllysine + Thiamin diphosphate (R07602, EC 1.2.4.4). Catalysed by 2-oxoisovalerate dehydrogenase E1 component subunit alpha: BckdhA; 2-oxoisovalerate dehydrogenase E1 component subunit beta: BckdhB.
- Links Thiamin diphosphate + (S)-3-Methyl-2-oxopentanoic acid and 2-Methyl-1-hydroxybutyl-ThPP. (S)-3-Methyl-2-oxopentanoic acid + Thiamin diphosphate <=> 2-Methyl-1-hydroxybutyl-ThPP + CO2 (R07603, EC 1.2.4.4). Catalysed by 2-oxoisovalerate dehydrogenase E1 component subunit alpha: BckdhA; 2-oxoisovalerate dehydrogenase E1 component subunit beta: BckdhB.
- Links 2-Methyl-1-hydroxybutyl-ThPP + Enzyme N6-(lipoyl)lysine and Thiamin diphosphate + [Dihydrolipoyllysine-residue (2-methylpropanoyl)transferase] S-(2-methylbutanoyl)dihydrolipoyllysine. 2-Methyl-1-hydroxybutyl-ThPP + Enzyme N6-(lipoyl)lysine <=> [Dihydrolipoyllysine-residue (2-methylpropanoyl)transferase] S-(2-methylbutanoyl)dihydrolipoyllysine + Thiamin diphosphate (R07604, EC 1.2.4.4). Catalysed by 2-oxoisovalerate dehydrogenase E1 component subunit alpha: BckdhA; 2-oxoisovalerate dehydrogenase E1 component subunit beta: BckdhB.
- Thiamin diphosphate + 2-Oxoadipate => 4-Carboxy-1-hydroxybutyryl-ThPP. 2-Oxoadipate + Thiamin diphosphate <=> 4-Carboxy-1-hydroxybutyryl-ThPP + CO2 (R13166, EC 1.2.4.-). Catalysed by 2-oxoadipate dehydrogenase E1 component: 139698954.
- 4-Carboxy-1-hydroxybutyryl-ThPP + Enzyme N6-(lipoyl)lysine <=> [Dihydrolipoyllysine-residue succinyltransferase] S-glutaryldihydrolipoyllysine + Thiamin diphosphate (R13167, EC 1.2.4.-). Catalysed by 2-oxoadipate dehydrogenase E1 component: 139698954.
- [Dihydrolipoyllysine-residue succinyltransferase] S-glutaryldihydrolipoyllysine => Enzyme N6-(dihydrolipoyl)lysine + Glutaryl-CoA. Glutaryl-CoA + Enzyme N6-(dihydrolipoyl)lysine <=> CoA + [Dihydrolipoyllysine-residue succinyltransferase] S-glutaryldihydrolipoyllysine (R02571, EC 2.3.1.61). Catalysed by 2-oxoglutarate dehydrogenase E2 component (dihydrolipoamide succinyltransferase): 139686208.
- [Dihydrolipoyllysine-residue succinyltransferase] S-succinyldihydrolipoyllysine => Succinyl-CoA + Enzyme N6-(dihydrolipoyl)lysine. Succinyl-CoA + Enzyme N6-(dihydrolipoyl)lysine <=> CoA + [Dihydrolipoyllysine-residue succinyltransferase] S-succinyldihydrolipoyllysine (R02570, EC 2.3.1.61). Catalysed by 2-oxoglutarate dehydrogenase E2 component (dihydrolipoamide succinyltransferase): 139686208.
- Lipoyl-AMP => Enzyme N6-(lipoyl)lysine. Lipoyl-AMP + Lipoyl-carrier protein E2 <=> Enzyme N6-(lipoyl)lysine + AMP (R12450). Catalysed by lipoyltransferase 1: Lipt1.

Modules complete in this genome
- Glycine cleavage system (M00621)
- Pyruvate oxidation, pyruvate => acetyl-CoA (M00307)
- Lipoic acid biosynthesis, eukaryotes, octanoyl-ACP => dihydrolipoyl-H (M00882)
- Lipoic acid biosynthesis, animals and bacteria, octanoyl-ACP => dihydrolipoyl-H => dihydrolipoyl-E2 (M00883)
